Organism: Fervidicoccus fontis Kam940. Proteins placed by automatic annotation (unreviewed entries).

Sub-pathway: S-adenosylmethioninamine from S-adenosyl-L-methionine
Step 1 of 1: adenosylmethionine decarboxylase (EC 4.1.1.50). Genes: speH (FFONT_0335, I0A018), speH (FFONT_1385, I0A316)
  S-adenosyl-L-methionine + H(+) = S-adenosyl 3-(methylsulfanyl)propylamine + CO2 [RHEA:15981]

Pathway: S-adenosylmethioninamine biosynthesis (amine and polyamine biosynthesis) in Fervidicoccus fontis Kam940.
